TRNA-queuosine biosynthesis in Nocardia veterana

Class: tRNA modification. Proteins placed by automatic annotation (unreviewed entries).

Member: tRNA-guanosine(34) preQ1 transglycosylase (EC 2.4.2.29). Genes: tgt (HGA07_25410, A0A7X6RK68)
  7-aminomethyl-7-carbaguanine + guanosine(34) in tRNA = 7-aminomethyl-7-carbaguanosine(34) in tRNA + guanine [RHEA:24104]
